Citrate cycle (TCA cycle) - Vibrio atlanticus
KEGG pathway vsp00020
Organism: Vibrio atlanticus (Prokaryotes > Bacteria > other Gammaproteobacteria > Vibrio)
Projected from a reference pathway through KEGG orthologs, so not all of it need apply to this organism.
Class: Metabolism > Carbohydrate metabolism

Citrate cycle (TCA cycle, Krebs cycle) (module M00009, complete in this genome):
Step 1: Acetyl-CoA + Oxaloacetate <=> Citrate. Citrate + CoA <=> Acetyl-CoA + H2O + Oxaloacetate (R00351, EC 2.3.3.1, 2.3.3.5). Catalysed by citrate synthase: VS_2249; 2-methylcitrate synthase: VS_1344.
Step 2: Citrate <=> Isocitrate. Citrate <=> cis-Aconitate + H2O (R01325, EC 4.2.1.3). Catalysed by aconitate hydratase 2 / 2-methylisocitrate dehydratase: VS_2522. Then: Isocitrate <=> cis-Aconitate + H2O (R01900, EC 4.2.1.3). Catalysed by aconitate hydratase 2 / 2-methylisocitrate dehydratase: VS_2522. Alternatively: Citrate <=> Isocitrate (R01324, EC 4.2.1.3). Catalysed by aconitate hydratase 2 / 2-methylisocitrate dehydratase: VS_2522.
Step 3: Isocitrate => 2-Oxoglutarate. Isocitrate + NADP+ <=> Oxalosuccinate + NADPH + H+ (R01899, EC 1.1.1.42). Catalysed by isocitrate dehydrogenase: VS_1071. Then: Oxalosuccinate <=> 2-Oxoglutarate + CO2 (R00268, EC 1.1.1.42). Catalysed by isocitrate dehydrogenase: VS_1071. Alternatively: Isocitrate + NADP+ <=> 2-Oxoglutarate + CO2 + NADPH + H+ (R00267, EC 1.1.1.42). Catalysed by isocitrate dehydrogenase: VS_1071.
Step 4: 2-Oxoglutarate + Enzyme N6-(lipoyl)lysine => [Dihydrolipoyllysine-residue succinyltransferase] S-succinyldihydrolipoyllysine. 2-Oxoglutarate + Thiamin diphosphate <=> 3-Carboxy-1-hydroxypropyl-ThPP + CO2 (R00621, EC 1.2.4.2). Catalysed by 2-oxoglutarate dehydrogenase E1 component: VS_2243. Then: 3-Carboxy-1-hydroxypropyl-ThPP + Enzyme N6-(lipoyl)lysine <=> [Dihydrolipoyllysine-residue succinyltransferase] S-succinyldihydrolipoyllysine + Thiamin diphosphate (R03316, EC 1.2.4.2). Catalysed by 2-oxoglutarate dehydrogenase E1 component: VS_2243. Alternatively: 2-Oxoglutarate + Enzyme N6-(lipoyl)lysine <=> [Dihydrolipoyllysine-residue succinyltransferase] S-succinyldihydrolipoyllysine + CO2 (R01700, EC 1.2.4.2). Catalysed by 2-oxoglutarate dehydrogenase E1 component: VS_2243.
Step 5: [Dihydrolipoyllysine-residue succinyltransferase] S-succinyldihydrolipoyllysine <=> Succinyl-CoA + Enzyme N6-(dihydrolipoyl)lysine. Succinyl-CoA + Enzyme N6-(dihydrolipoyl)lysine <=> CoA + [Dihydrolipoyllysine-residue succinyltransferase] S-succinyldihydrolipoyllysine (R02570, EC 2.3.1.61). Catalysed by 2-oxoglutarate dehydrogenase E2 component (dihydrolipoamide succinyltransferase): VS_2242.
Step 6: Enzyme N6-(dihydrolipoyl)lysine <=> Enzyme N6-(lipoyl)lysine. Enzyme N6-(dihydrolipoyl)lysine + NAD+ <=> Enzyme N6-(lipoyl)lysine + NADH + H+ (R07618, EC 1.8.1.4). Catalysed by dihydrolipoyl dehydrogenase: VS_2540, VS_2881.
Step 7: Succinyl-CoA <=> Succinate. ATP + Succinate + CoA <=> ADP + Orthophosphate + Succinyl-CoA (R00405, EC 6.2.1.5). Catalysed by succinyl-CoA synthetase alpha subunit: VS_2240; succinyl-CoA synthetase beta subunit: VS_2241.
Step 8: Succinate <=> Fumarate. Quinone + Succinate <=> Hydroquinone + Fumarate (R02164, EC 1.3.5.1). Catalysed by succinate dehydrogenase flavoprotein subunit: VS_2246; succinate dehydrogenase iron-sulfur subunit: VS_2244; succinate dehydrogenase cytochrome b subunit: VS_2248; succinate dehydrogenase membrane anchor subunit: VS_2247; succinate dehydrogenase flavoprotein subunit: VS_0248; succinate dehydrogenase iron-sulfur subunit: VS_0247; succinate dehydrogenase subunit C: VS_0246; succinate dehydrogenase subunit D: VS_0245.
Step 9: Fumarate <=> (S)-Malate. (S)-Malate <=> Fumarate + H2O (R01082, EC 4.2.1.2). Catalysed by fumarate hydratase, class I: VS_1797; fumarate hydratase, class II: VS_2937.
Step 10: (S)-Malate <=> Oxaloacetate. (S)-Malate + NAD+ <=> Oxaloacetate + NADH + H+ (R00342, EC 1.1.1.37). Catalysed by malate dehydrogenase: VS_0358.

Pyruvate oxidation, pyruvate => acetyl-CoA (module M00307, complete in this genome):
Step 1: Pyruvate + Thiamin diphosphate => 2-(alpha-Hydroxyethyl)thiamine diphosphate. Pyruvate + Thiamin diphosphate <=> 2-(alpha-Hydroxyethyl)thiamine diphosphate + CO2 (R00014, EC 1.2.4.1). Catalysed by pyruvate dehydrogenase E1 component: VS_2542.
Step 2: 2-(alpha-Hydroxyethyl)thiamine diphosphate + Enzyme N6-(lipoyl)lysine <=> [Dihydrolipoyllysine-residue acetyltransferase] S-acetyldihydrolipoyllysine + Thiamin diphosphate (R03270, EC 1.2.4.1). Catalysed by pyruvate dehydrogenase E1 component: VS_2542.
Step 3: [Dihydrolipoyllysine-residue acetyltransferase] S-acetyldihydrolipoyllysine <=> Acetyl-CoA + Enzyme N6-(dihydrolipoyl)lysine. Acetyl-CoA + Enzyme N6-(dihydrolipoyl)lysine <=> CoA + [Dihydrolipoyllysine-residue acetyltransferase] S-acetyldihydrolipoyllysine (R02569, EC 2.3.1.12). Catalysed by pyruvate dehydrogenase E2 component (dihydrolipoyllysine-residue acetyltransferase): VS_2541.
  Alternative to steps 1-3: Pyruvate => Acetyl-CoA. Pyruvate + CoA + NAD+ <=> Acetyl-CoA + CO2 + NADH + H+ (R00209, EC 1.2.1.104). Catalysed by pyruvate dehydrogenase E1 component: VS_2542; dihydrolipoyl dehydrogenase: VS_2540, VS_2881; pyruvate dehydrogenase E2 component (dihydrolipoyllysine-residue acetyltransferase): VS_2541.
Step 4: Enzyme N6-(dihydrolipoyl)lysine <=> Enzyme N6-(lipoyl)lysine. Reaction R07618 (VS_2540, VS_2881), as in step 6 of module M00009.

Further reactions:
  Oxaloacetate => Phosphoenolpyruvate. ATP + Oxaloacetate <=> ADP + Phosphoenolpyruvate + CO2 (R00341, EC 4.1.1.49). Catalysed by phosphoenolpyruvate carboxykinase (ATP): VS_0131.

Modules complete in this genome:
  Citrate cycle, first carbon oxidation, oxaloacetate => 2-oxoglutarate (M00010)
  Citrate cycle, second carbon oxidation, 2-oxoglutarate => oxaloacetate (M00011)
  Gluconeogenesis, oxaloacetate => fructose-6P (M00003)
  Citrate cycle (TCA cycle, Krebs cycle) (M00009)
  Pyruvate oxidation, pyruvate => acetyl-CoA (M00307)
  Methylcitrate cycle (M00982)
